EMBL GEMs Aquaspirillum serpens DSM 68, a genome-scale metabolic model of Aquaspirillum serpens DSM 68: subsystems with one or two reactions
The model file names no subsystems; reactions are grouped by the subsystem or pathway that their identifiers have in BiGG, VMH, KEGG or MetaCyc, so a group may be only a fragment of its pathway.

Benzoate degradation
1. 3-oxoadipyl-CoA thiolase, EC 2.3.1.174
   CoA + 3-Oxoadipyl-CoA -> Acetyl-CoA + Succinyl-CoA  (cytosol)
   Genes: WP_022654150.1

Urea cycle and metabolism of amino groups
1. 4-Aminobutyraldehyde:NAD+ oxidoreductase, EC 1.2.1.3
   4-Aminobutanal + H2O + NADP+ -> 4-Aminobutanoate + 2 H+ + NADPH  (cytosol)
   Genes: WP_022653341.1

Aminosugars metabolism
1. Phosphoacetylglucosamine mutase, EC 5.4.2.3
   N-Acetyl-D-glucosamine 6-phosphate <-> N-Acetyl-D-glucosamine 1-phosphate  (cytosol)

Propanoate metabolism
1. Acetyl-CoA synthase (propionate), EC 6.2.1.17
   ATP + CoA + Propionate (n-C3:0) -> AMP + Propanoyl-CoA + Diphosphate  (cytosol)
   Genes: WP_022652560.1
2. (S)-Methylmalonate semialdehyde:NAD+ oxidoreductase (CoA-propanoylating), EC 1.2.1.27
   CoA + NAD+ + (S)-Methylmalonate semialdehyde -> CO2 + NADH + Propanoyl-CoA  (cytosol)
   Genes: WP_022652495.1

Nucleotides and nucleic acids
1. Deoxycytidine kinase, EC 2.7.1.145, 2.7.1.213, 2.7.1.74
   ATP + Deoxycytidine -> ADP + DCMP + H+  (cytosol)
2. Deoxyinosine kinase
   ATP + Deoxyinosine -> ADP + DIMP  (cytosol)
   Genes: WP_022654347.1

Purine synthesis
1. Adenosine kinase
   Adenosine + GTP -> AMP + GDP + H+  (cytosol)
   Genes: WP_081642719.1
2. Adenosine kinase
   Adenosine + DGTP -> AMP + DGDP + H+  (cytosol)
   Genes: WP_081642719.1

Coenzymes and prosthetic groups
1. 4 amino 5 hydroxymethyl 2 methylpyrimidine synthetase
   5-amino-1-(5-phospho-D-ribosyl)imidazole + H2O -> 4-Amino-5-hydroxymethyl-2-methylpyrimidine + Glycolaldehyde + 0.5 O2 + Phosphate  (cytosol)

Purine metabolism (De novo)
1. Phosphoribosylaminoimidazole carboxylase  ATP dependent
   5-amino-1-(5-phospho-D-ribosyl)imidazole + ATP + CO2 + H2O -> 5-amino-1-(5-phospho-D-ribosyl)imidazole-4-carboxylate + ADP + 2 H+ + Phosphate  (cytosol)
   Genes: WP_022653788.1 and WP_022653789.1

TCA cycle
1. Pyruvate dehydrogenase (dihydrolipoamide dehydrogenase) reversible, EC 1.8.1.4
   NAD+ + Dihydrolipoamide -> H+ + NADH + Lipoamide  (cytosol)
   Genes: WP_022653903.1
2. Oxoglutarate dehydrogenase (lipoamide), EC 1.2.4.2
   2-Oxoglutarate + H+ + Lipoamide <-> CO2 + S Succinyldihydrolipoamide  (cytosol)
   Genes: WP_027405288.1

cyanophycin metabolism
1. Cyanophycinase
   2 H2O + Cyanophycin (multi-Larginyl-poli [L--aspartic acid]) polimer (n+2) -> L-Arginine + L-Aspartate + Cyanophycin (multi-Larginyl-poli [L--aspartic acid]) polimer (n)  (cytosol)
2. Cyanophycin sinthetase
   L-Arginine + L-Aspartate + 2 ATP + Cyanophycin (multi-Larginyl-poli [L--aspartic acid]) polimer (n) -> 2 ADP + 2 H+ + 2 Phosphate + Cyanophycin (multi-Larginyl-poli [L--aspartic acid]) polimer (n+2)  (cytosol)
   Genes: WP_022654101.1

Pyrimidine metabolism
1. DCTP deaminase, EC 3.5.4.13
   CTP + H+ + H2O -> Ammonium + UTP  (cytosol)
   Genes: WP_022653384.1
2. Uridine kinase (ITP:Uridine), EC 2.7.1.48
   ITP + Uridine -> H+ + IDP + UMP  (cytosol)

Folate biosynthesis
1. Dihydroneopterin aldolase
   Dihydroneopterin -> Glycolaldehyde + 2 Amino 4 hydroxy 6 hydroxymethyl 7 8 dihydropteridine  (cytosol)
   Genes: WP_022654346.1
2. Dihydropteroate synthase
   4-Aminobenzoate + 2 Amino 4 hydroxy 6 hydroxymethyl 7 8 dihydropteridine -> Dihydropteroate + H2O  (cytosol)
   Genes: WP_022652925.1

Phenylacetyl-CoA pathway
1. 1,2-Dihydroxy-1,2-dihydrophenylacetyl-CoA Hydratase/Isomerase/Ketothiolase complex
   CoA + 2 H2O + 1,2-Dihydroxy-1,2-dihydrophenylacetyl-CoA -> (3S)-3-Hydroxyadipyl-CoA + Acetyl-CoA + H+ + H2  (cytosol)

Riboflavin metabolism
1. GTP cyclohydrolase II
   GTP + 3 H2O -> Formate + 2 H+ + Diphosphate + 2 5 Diamino 6 hydroxy 4 5 phosphoribosylamino pyrimidine  (cytosol)
   Genes: WP_022653355.1
2. Diaminohydroxyphosphoribosylaminopyrimidine deaminase
   H+ + H2O + 2 5 Diamino 6 hydroxy 4 5 phosphoribosylamino pyrimidine -> 5-Amino-6-(5'-phosphoribosylamino)uracil + Ammonium  (cytosol)
   Genes: WP_022653371.1

Fructose and mannose metabolism
1. D Fructose 1 phosphate D glyceraldehyde 3 phosphate lyase, EC 4.1.2.13
   D-Fructose 1-phosphate <-> Dihydroxyacetone phosphate + D-Glyceraldehyde  (cytosol)

Carbohydrates and related molecules
1. Glyoxalate carboligase, EC 4.1.1.47
   2 Glyoxylate + H+ -> CO2 + 2 Hydroxy 3 oxopropanoate  (cytosol)
2. 2 hydroxy 3 oxopropionate reductase  NAD, EC 1.1.1, 1.1.1.60
   (R)-Glycerate + NAD+ <-> H+ + NADH + 2 Hydroxy 3 oxopropanoate  (cytosol)
   Genes: WP_040399241.1

Glycerolipid metabolism
1. D-Glyceraldehyde dehydrogenase, EC 1.2.1.3
   D-Glyceraldehyde + H2O + NAD+ -> (R)-Glycerate + 2 H+ + NADH  (cytosol)
   Genes: WP_022653341.1

Glutathione metabolism
1. Glutathione peridoxase, EC 1.11.1.9
   2 Reduced glutathione + Hydrogen peroxide -> Oxidized glutathione + 2 H2O  (cytosol)
   Genes: WP_022652932.1 or WP_022653444.1
2. Glutathione hydralase (periplasmic), EC 3.4.19, 3.4.19.13
   Reduced glutathione + H2O -> Cys-Gly + L-Glutamate  (cytosol)

Butanoate metabolism
1. HCO3 equilibration reaction, EC 4.2.1.1
   CO2 + H2O <-> H+ + Bicarbonate  (cytosol)
   Genes: none (spontaneous)

Terpenoid backbone biosynthesis
1. Hydroxymethylglutaryl-CoA lyase, EC 4.1.3.4
   Hydroxymethylglutaryl CoA -> Acetoacetate + Acetyl-CoA  (cytosol)
   Genes: WP_022652559.1

Channel-type facilitator
1. Potassium transport out via proton antiport
   Potassium [cytosol] + H+ [extracellular space] -> H+ [cytosol] + Potassium [extracellular space]
   Genes: WP_022652592.1 or WP_022652593.1 or WP_022654416.1 or WP_022654418.1 or WP_022654419.1

1 2 Propanediol Catabolism
1. Methylmalonate-semialdehyde dehydrogenase (propanol), EC 1.2.1.87
   CoA + NAD+ + Propanal <-> H+ + NADH + Propanoyl-CoA  (cytosol)

Other
1. Ammomnium proton dissociation
   H+ + Ammonia <-> Ammonium  (cytosol)
   Genes: none (spontaneous)

Biomass and maintenance functions
1. Nucleoside-triphosphatase (ATP), EC 3.6.4.9
   ATP + H2O -> ADP + H+ + Phosphate  (cytosol)
   Genes: WP_022652924.1 or WP_022652953.1 or WP_022653687.1 or WP_022654724.1
2. ATP maintenance requirement, EC 3.6.1.15, 3.6.1.3, 3.6.1.5
   ATP + H2O -> ADP + H+ + Phosphate  (cytosol)
   Genes: none (spontaneous)

Amino Acid Metabolism
1. Ornithine transacetylase, EC 2.3.1.35
   N2-Acetyl-L-ornithine + L-Glutamate <-> N-Acetyl-L-glutamate + Ornithine  (cytosol)
   Genes: WP_022654371.1

Aromatic Acid Breakdown
1. Phenylacetic acid transport via outer membrane porin
   Phenylacetic acid [extracellular space] <-> Phenylacetic acid [periplasm]

Gluconeogenesis
1. Pyruvate dehydrogenase (lipoamide), EC 1.2.4.1
   H+ + Pyruvate + Lipoamide -> CO2 + S-Acetyldihydrolipoamide  (cytosol)
   Genes: WP_022653317.1
2. Pyruvate dehydrogenase (dihydrolipoamide) reversible, EC 2.3.1.12
   CoA + S-Acetyldihydrolipoamide <-> Acetyl-CoA + Dihydrolipoamide  (cytosol)
   Genes: WP_022653318.1

Phenylalanine metabolism
1. Phenylacetyl-CoA oxygenase/reductase
   H2 + O2 + Phenylacetyl-CoA -> 1,2-Dihydroxy-1,2-dihydrophenylacetyl-CoA  (cytosol)

Respiration
1. Polyphosphate kinase
   ATP + Diphosphate -> ADP + Inorganic triphosphate  (cytosol)
   Genes: WP_022652426.1
2. Polyphosphate kinase
   ATP + Phosphate -> ADP + Diphosphate  (cytosol)
   Genes: WP_022652426.1

Redox Metabolism
1. Peroxidase (multiple substrates), EC 1.11.1.7
   Hydrogen peroxide + Methanol -> Formaldehyde + 2 H2O  (cytosol)
   Genes: WP_022653187.1

Nucleotides
1. Sulfate adenylyltransferase, EC 2.7.7.4
   ATP + H+ + Sulfate -> Adenosine 5'-phosphosulfate + Diphosphate  (cytosol)
   Genes: WP_022654702.1 and WP_081642778.1

Glycine, serine and threonine metabolism
1. SER AL, EC 4.3.1.19
   L-Serine -> H+ + Pyruvate + Ammonia  (cytosol)
   Genes: WP_022654027.1

Oxidoreduction of electron transfer metabolites
1. Succinyl-coA reductase (NADPH), EC 1.2.1.76
   H+ + NADPH + Succinyl-CoA <-> CoA + NADP+ + Succinic semialdehyde  (cytosol)
   Genes: WP_022653553.1

SUCC transport
1. Succinate transport via ABC system
   ATP [cytosol] + H2O [cytosol] + Succinate [extracellular space] -> ADP [cytosol] + H+ [cytosol] + Phosphate [cytosol] + Succinate [cytosol]
   Genes: WP_022654109.1

Cofactor and Prosthetic Group Metabolism
1. Hydrogen peroxide reductase (thioredoxin), EC 1.11.1.16
   Hydrogen peroxide + Reduced thioredoxin -> 2 H2O + Oxidized thioredoxin  (cytosol)
   Genes: (WP_022653887.1 and WP_027405331.1) or (WP_022654200.1 and WP_027405331.1)

Tryptophan metabolism
1. Tryptophan transaminase, EC 2.6.1.27
   2-Oxoglutarate + L-Tryptophan <-> L-Glutamate + Indolepyruvate  (cytosol)
   Genes: WP_022654076.1

UREA CYCLE
1. Urease, EC 3.5.1.5
   2 H+ + H2O + Urea -> CO2 + 2 Ammonium  (cytosol)
   Genes: WP_022653583.1 and WP_022653584.1 and WP_022653585.1